Organism: Arabidopsis thaliana
Source: MapMan bin assignment (Mercator4 X4, Ensembl Plants 39)

Genes assigned to this bin (4):
- ATHM2 (Thioredoxin superfamily protein)
- ATHM3 (Thioredoxin superfamily protein)
- THM1 (thioredoxin M-type 1)
- TRX-M4 (thioredoxin M-type 4)

MapMan bin: Redox homeostasis > chloroplast redox homeostasis > M-type thioredoxin
Identifier: 10.5.5
Parent bin: Redox homeostasis > chloroplast redox homeostasis
